Phytic acid biosynthesis (lipid-independent)

Organism: Chondrus crispus
Source: Plant Reactome R-CCR-1119434; GO: obsolete myo-inositol hexakisphosphate biosynthetic process, lipid-independent (GO:0033548)

Inferred computationally, by protein orthology, from the curated rice pathway; names of forms and residue numbers follow that pathway's proteins.

Part of: Phytic acid biosynthesis

Steps (the source gives no order):

Reaction 1: Conversion of Glu-6P into Inositol-3P
Reaction: Glc6P -> I3P
Takes place in: cytosol
Enzyme or catalyst: Homologues of MIPS1, inositol-3-phosphate synthase activity (EC 5.5.1.4)
Where:
  Glc6P = D-glucopyranose 6-phosphate
  I3P = 1D-myo-inositol 3-phosphate
  Homologues of MIPS1 = any of CHC_T00009031001, CHC_T00008380001

Reaction 2: Conversion of Myo-Inositol into Inositol-3P
Reaction: Ins + ATP -> I3P + ADP
Takes place in: cytosol
Enzyme or catalyst: CHC_T00008533001, inositol 3-kinase activity (EC 2.7.1.64)
Where:
  Ins = myo-inositol

Participating genes (3): CHC_T00008380001, CHC_T00008533001, CHC_T00009031001